MapMan bin: Solute transport > carrier-mediated transport > choline transporter (CHER/CTL1)
Species: Phyllostachys edulis
Database: MapMan bin assignment (PLAZA 5.0)
Identifier: 24.2.25
Parent bin: Solute transport > carrier-mediated transport

Genes assigned to this bin (8):
- PH02Gene00290
- PH02Gene06987
- PH02Gene50105
- PH02Gene30979
- PH02Gene50564
- PH02Gene32058
- PH02Gene45991
- PH02Gene23691
